# Toluene degradation - Alteromonas australica H 17
KEGG pathway aal00623
Organism: Alteromonas australica H 17 (Prokaryotes > Bacteria > other Gammaproteobacteria > Alteromonas)
Genes are placed on KEGG's reference pathway by orthology. The organism may not use every step.
Class: Metabolism > Xenobiotics biodegradation and metabolism

Reactions
* 4-Cresol => 4-Hydroxybenzaldehyde. 4-Cresol + 4 Oxidized azurin + H2O <=> 4-Hydroxybenzaldehyde + 4 Reduced azurin + 4 H+ (R02675, EC 1.17.9.1). Catalysed by 4-cresol dehydrogenase (hydroxylating) flavoprotein subunit: EP13_13170.
* 2,4-Dimethylphenol => 4-Hydroxy-3-methylbenzaldehyde. 2,4-Dimethylphenol + 4 Oxidized azurin + H2O <=> 4-Hydroxy-3-methylbenzaldehyde + 4 Reduced azurin + 4 H+ (R11194, EC 1.17.9.1). Catalysed by 4-cresol dehydrogenase (hydroxylating) flavoprotein subunit: EP13_13170.
